# Citrate cycle (TCA cycle) - Rubrivivax gelatinosus
KEGG pathway rge00020
Organism: Rubrivivax gelatinosus (Prokaryotes > Bacteria > Betaproteobacteria > Rubrivivax)
The steps and any description are KEGG's general ones. This genome's genes are matched to them by orthology.
Class: Metabolism > Carbohydrate metabolism

[Citrate cycle (TCA cycle, Krebs cycle) (module M00009, complete in this genome)]
1. Acetyl-CoA + Oxaloacetate <=> Citrate. Citrate + CoA <=> Acetyl-CoA + H2O + Oxaloacetate (R00351, EC 2.3.3.1). Catalysed by citrate synthase: gltA (RGE_12310), RGE_29810.
2. Citrate <=> Isocitrate. Citrate <=> cis-Aconitate + H2O (R01325, EC 4.2.1.3). Catalysed by aconitate hydratase: acnA (RGE_38310); aconitate hydratase 2 / 2-methylisocitrate dehydratase: acnB (RGE_12220). Then: Isocitrate <=> cis-Aconitate + H2O (R01900, EC 4.2.1.3). Catalysed by aconitate hydratase: acnA; aconitate hydratase 2 / 2-methylisocitrate dehydratase: acnB. Alternatively: Citrate <=> Isocitrate (R01324, EC 4.2.1.3). Catalysed by aconitate hydratase: acnA; aconitate hydratase 2 / 2-methylisocitrate dehydratase: acnB.
3. Isocitrate => 2-Oxoglutarate. Isocitrate + NADP+ <=> Oxalosuccinate + NADPH + H+ (R01899, EC 1.1.1.42). Catalysed by isocitrate dehydrogenase: icd (RGE_31820). Then: Oxalosuccinate <=> 2-Oxoglutarate + CO2 (R00268, EC 1.1.1.42). Catalysed by isocitrate dehydrogenase: icd. Alternatively: Isocitrate + NADP+ <=> 2-Oxoglutarate + CO2 + NADPH + H+ (R00267, EC 1.1.1.42). Catalysed by isocitrate dehydrogenase: icd.
4. 2-Oxoglutarate + Enzyme N6-(lipoyl)lysine => [Dihydrolipoyllysine-residue succinyltransferase] S-succinyldihydrolipoyllysine. 2-Oxoglutarate + Thiamin diphosphate <=> 3-Carboxy-1-hydroxypropyl-ThPP + CO2 (R00621, EC 1.2.4.2). Catalysed by 2-oxoglutarate dehydrogenase E1 component: odhA (RGE_27750). Then: 3-Carboxy-1-hydroxypropyl-ThPP + Enzyme N6-(lipoyl)lysine <=> [Dihydrolipoyllysine-residue succinyltransferase] S-succinyldihydrolipoyllysine + Thiamin diphosphate (R03316, EC 1.2.4.2). Catalysed by 2-oxoglutarate dehydrogenase E1 component: odhA. Alternatively: 2-Oxoglutarate + Enzyme N6-(lipoyl)lysine <=> [Dihydrolipoyllysine-residue succinyltransferase] S-succinyldihydrolipoyllysine + CO2 (R01700, EC 1.2.4.2). Catalysed by 2-oxoglutarate dehydrogenase E1 component: odhA.
5. [Dihydrolipoyllysine-residue succinyltransferase] S-succinyldihydrolipoyllysine <=> Succinyl-CoA + Enzyme N6-(dihydrolipoyl)lysine. Succinyl-CoA + Enzyme N6-(dihydrolipoyl)lysine <=> CoA + [Dihydrolipoyllysine-residue succinyltransferase] S-succinyldihydrolipoyllysine (R02570, EC 2.3.1.61). Catalysed by 2-oxoglutarate dehydrogenase E2 component (dihydrolipoamide succinyltransferase): odhB (RGE_27740).
6. Enzyme N6-(dihydrolipoyl)lysine <=> Enzyme N6-(lipoyl)lysine. Enzyme N6-(dihydrolipoyl)lysine + NAD+ <=> Enzyme N6-(lipoyl)lysine + NADH + H+ (R07618, EC 1.8.1.4). Catalysed by dihydrolipoyl dehydrogenase: lpdA (RGE_23670), odhL (RGE_27720).
7. Succinyl-CoA <=> Succinate. ATP + Succinate + CoA <=> ADP + Orthophosphate + Succinyl-CoA (R00405, EC 6.2.1.5). Catalysed by succinyl-CoA synthetase alpha subunit: sucD (RGE_12330), sucD (RGE_46560); succinyl-CoA synthetase beta subunit: sucC (RGE_12340), sucC (RGE_46570). Alternatively: Succinyl-CoA + Acetate <=> Acetyl-CoA + Succinate (R10343, EC 2.8.3.18). Catalysed by succinyl-CoA:acetate CoA-transferase: RGE_11660.
8. Succinate <=> Fumarate. Quinone + Succinate <=> Hydroquinone + Fumarate (R02164, EC 1.3.5.1). Catalysed by succinate dehydrogenase flavoprotein subunit: sdhA (RGE_12280); succinate dehydrogenase iron-sulfur subunit: sdhB (RGE_12290); succinate dehydrogenase cytochrome b subunit: RGE_06500, sdhC (RGE_12260); succinate dehydrogenase membrane anchor subunit: sdhD (RGE_12270); succinate dehydrogenase flavoprotein subunit: frdA (RGE_21280); succinate dehydrogenase iron-sulfur subunit: frdB (RGE_21270); succinate dehydrogenase subunit C: frdC (RGE_21260); succinate dehydrogenase subunit D: frdD (RGE_21250).
9. Fumarate <=> (S)-Malate. (S)-Malate <=> Fumarate + H2O (R01082, EC 4.2.1.2). Catalysed by fumarate hydratase, class I: RGE_18620; fumarate hydratase, class II: fumC (RGE_28550).
10. (S)-Malate <=> Oxaloacetate. (S)-Malate + NAD+ <=> Oxaloacetate + NADH + H+ (R00342, EC 1.1.1.37). Catalysed by malate dehydrogenase: mdh (RGE_12240).

[Pyruvate oxidation, pyruvate => acetyl-CoA (module M00307, complete in this genome)]
1. Pyruvate + Thiamin diphosphate => 2-(alpha-Hydroxyethyl)thiamine diphosphate. Pyruvate + Thiamin diphosphate <=> 2-(alpha-Hydroxyethyl)thiamine diphosphate + CO2 (R00014, EC 1.2.4.1). Catalysed by pyruvate dehydrogenase E1 component: aceE (RGE_18330), aceE (RGE_23650).
2. 2-(alpha-Hydroxyethyl)thiamine diphosphate + Enzyme N6-(lipoyl)lysine <=> [Dihydrolipoyllysine-residue acetyltransferase] S-acetyldihydrolipoyllysine + Thiamin diphosphate (R03270, EC 1.2.4.1). Catalysed by pyruvate dehydrogenase E1 component: aceE.
3. [Dihydrolipoyllysine-residue acetyltransferase] S-acetyldihydrolipoyllysine <=> Acetyl-CoA + Enzyme N6-(dihydrolipoyl)lysine. Acetyl-CoA + Enzyme N6-(dihydrolipoyl)lysine <=> CoA + [Dihydrolipoyllysine-residue acetyltransferase] S-acetyldihydrolipoyllysine (R02569, EC 2.3.1.12). Catalysed by pyruvate dehydrogenase E2 component (dihydrolipoyllysine-residue acetyltransferase): aceF (RGE_23660).
Alternative to steps 1-3: Pyruvate => Acetyl-CoA. Pyruvate + CoA + NAD+ <=> Acetyl-CoA + CO2 + NADH + H+ (R00209, EC 1.2.1.104). Catalysed by pyruvate dehydrogenase E1 component: aceE; dihydrolipoyl dehydrogenase: lpdA, odhL; pyruvate dehydrogenase E2 component (dihydrolipoyllysine-residue acetyltransferase): aceF. Alternatively: 2 Reduced ferredoxin + Acetyl-CoA + CO2 + 2 H+ <=> 2 Oxidized ferredoxin + Pyruvate + CoA (R01196, EC 1.2.7.1). Catalysed by pyruvate ferredoxin oxidoreductase alpha subunit: porA (RGE_28660); pyruvate ferredoxin oxidoreductase beta subunit: porB (RGE_28670); pyruvate ferredoxin oxidoreductase gamma subunit: porC (RGE_28650); pyruvate-ferredoxin/flavodoxin oxidoreductase: RGE_20970. Alternatively: Pyruvate + CoA + Oxidized flavodoxin <=> Acetyl-CoA + CO2 + Reduced flavodoxin (R10866, EC 1.2.8.1). Catalysed by pyruvate-ferredoxin/flavodoxin oxidoreductase: RGE_20970.
4. Enzyme N6-(dihydrolipoyl)lysine <=> Enzyme N6-(lipoyl)lysine. Reaction R07618 (lpdA, odhL), as in step 6 of module M00009.

[Further reactions]
Oxaloacetate => Phosphoenolpyruvate. GTP + Oxaloacetate <=> GDP + Phosphoenolpyruvate + CO2 (R00431, EC 4.1.1.32). Catalysed by phosphoenolpyruvate carboxykinase (GTP): pckG (RGE_01070).
Oxaloacetate => Phosphoenolpyruvate. ITP + Oxaloacetate <=> IDP + Phosphoenolpyruvate + CO2 (R00726, EC 4.1.1.32). Catalysed by phosphoenolpyruvate carboxykinase (GTP): pckG.
Pyruvate => Oxaloacetate. ATP + Pyruvate + HCO3- <=> ADP + Orthophosphate + Oxaloacetate (R00344, EC 6.4.1.1). Catalysed by pyruvate carboxylase: pyc (RGE_21240).

[Modules complete in this genome]
Citrate cycle, first carbon oxidation, oxaloacetate => 2-oxoglutarate (M00010)
Citrate cycle, second carbon oxidation, 2-oxoglutarate => oxaloacetate (M00011)
Gluconeogenesis, oxaloacetate => fructose-6P (M00003)
Citrate cycle (TCA cycle, Krebs cycle) (M00009)
Pyruvate oxidation, pyruvate => acetyl-CoA (M00307)
